triacylglycerol degradation

Organism: Zea mays B73
Source: MaizeGDB_E2P2_B73 E2P2 pathway table (computationally predicted pathway/genome database)

Reaction steps:
1. a triacyl-sn-glycerol + H2O => a 1,2-diacyl-sn-glycerol + a fatty acid + H+ (EC 3.1.1.34, 3.1.1.3; TRIACYLGLYCEROL-LIPASE-RXN)
   no enzyme is linked to this step in the database
2. a 1,2-diacyl-sn-glycerol + H2O => a 2-acylglycerol + a fatty acid + H+ (EC 3.1.1.116, 3.1.1.79, 3.1.1.34; RXN-1602)
   no enzyme is linked to this step in the database
3. a 2-acylglycerol + H2O => glycerol + a fatty acid + H+ (EC 3.1.1.23, 3.1.1.79; RXN-7952)
   enzyme: acylglycerol lipase, encoded by Zm00001eb017530, Zm00001eb027810, Zm00001eb055430, Zm00001eb089370, Zm00001eb108970, Zm00001eb120470, Zm00001eb131690, Zm00001eb155120, Zm00001eb216000, Zm00001eb266650, Zm00001eb266660, Zm00001eb284820, Zm00001eb311940, Zm00001eb317940, Zm00001eb327310, Zm00001eb355690

Genes (16): Zm00001eb017530, Zm00001eb027810, Zm00001eb055430, Zm00001eb089370, Zm00001eb108970, Zm00001eb120470, Zm00001eb131690, Zm00001eb155120, Zm00001eb216000, Zm00001eb266650, Zm00001eb266660, Zm00001eb284820, Zm00001eb311940, Zm00001eb317940, Zm00001eb327310, Zm00001eb355690

Identifier: LIPAS-PWY
Synonyms: triacylglyceride degradation; triacylglycerol hydrolysis; lipolysis
Pathway class: Fatty Acid and Lipid Degradation
Linked pathways: a 1-monoglyceride -> monoacylglycerol metabolism; a triglyceride -> diacylglycerol and triacylglycerol biosynthesis
Evidence in the reference record: computational

Summary (from the reference record of this pathway):
Triacylglycerol (TAG) degradation is critical to many plants for which lipids rather than carbohydrates are the major seed storage reserves. The breakdown of the seed storage lipid provides carbon skeletons and energy that can drive postgerminative plant growth before the plant root system and photosynthetic capacity are fully established. TAG degradation occurs in the seed oil body where TAG is deposited and stored. The liberated free fatty acids are transported to glyoxysomes where they are converted to acetyl-CoAs via the beta oxidation pathway (fatty acid β-oxidation II (peroxisome)). The acetyl-CoAs are eventually converted to carbohydrates via glyoxylate cycle (superpathway of glyoxylate cycle and fatty acid degradation). It is generally thought that the hydrolytic attack of TAG primarily occurs at the sn-1 or sn-3 positions but not the sn-2 position. Sn-2 monoacylglycerols are naturally racemized to sn-1 monoacylglycerols to be completely hydrolyzed by monoacylglycerol lipases (pg255 in). Despite the importance of the pathway for plants, there is still not much known about the plant enzymes and genes of the pathway, especially di- and mono-acylglycerol lipases. To date, only an Arabidopsis triacylglycerol lipase has been biochemically and genetically proven to play a role in the breakdown of seed storage TAG during seed germination.
